Galactose metabolism - Streptomyces aquilus
KEGG pathway saqu00052
Organism: Streptomyces aquilus (Prokaryotes > Bacteria > Actinomycetota > Streptomyces)
The steps and any description are KEGG's general ones. This genome's genes are matched to them by orthology.
Class: Metabolism > Carbohydrate metabolism

## Galactose degradation, Leloir pathway, galactose => alpha-D-glucose-1P (module M00632, complete in this genome)
(1) D-Galactose <=> alpha-D-Galactose (R10619, EC 5.1.3.3). Catalysed by aldose 1-epimerase: EJC51_15840, EJC51_15980, EJC51_26360.
(2) alpha-D-Galactose => alpha-D-Galactose 1-phosphate. ATP + alpha-D-Galactose <=> ADP + alpha-D-Galactose 1-phosphate (R01092, EC 2.7.1.6). Catalysed by galactokinase: galK (EJC51_21390).
(3) alpha-D-Galactose 1-phosphate + UDP-glucose <=> UDP-alpha-D-galactose + D-Glucose 1-phosphate. UDP-glucose + alpha-D-Galactose 1-phosphate <=> D-Glucose 1-phosphate + UDP-alpha-D-galactose (R00955, EC 2.7.7.12). Catalysed by UDPglucose--hexose-1-phosphate uridylyltransferase: galT (EJC51_21400).
(4) UDP-alpha-D-galactose <=> UDP-glucose. UDP-glucose <=> UDP-alpha-D-galactose (R00291, EC 5.1.3.2). Catalysed by UDP-glucose 4-epimerase: galE (EJC51_20410), galE (EJC51_21395), EJC51_27715, galE (EJC51_39430), galE (EJC51_39720).

## Further reactions
* UDP-alpha-D-galactose <=> UDP-alpha-D-galactofuranose (R00505, EC 5.4.99.9). Catalysed by UDP-galactopyranose mutase: EJC51_17830.
* D-Galactonate => 2-Dehydro-3-deoxy-D-galactonate. D-Galactonate <=> 2-Dehydro-3-deoxy-D-galactonate + H2O (R03033, EC 4.2.1.6). Catalysed by galactonate dehydratase: EJC51_15950.
* D-Tagatose 6-phosphate <=> D-Tagatose 1,6-bisphosphate. D-Tagatose 6-phosphate + ATP <=> D-Tagatose 1,6-bisphosphate + ADP (R03236, EC 2.7.1.11). Catalysed by ATP-dependent phosphofructokinase / diphosphate-dependent phosphofructokinase: EJC51_08510, EJC51_14240, EJC51_33165.
* Lactose => alpha-D-Glucose + D-Galactose. Lactose + H2O <=> alpha-D-Glucose + D-Galactose (R01678, EC 3.2.1.23). Catalysed by beta-galactosidase: EJC51_36830, EJC51_38895, EJC51_40285, EJC51_44105.
* alpha-D-Glucose <=> alpha-D-Glucose 6-phosphate. ATP + alpha-D-Glucose <=> ADP + alpha-D-Glucose 6-phosphate (R01786, EC 2.7.1.2). Catalysed by glucokinase: EJC51_07655, EJC51_14275, EJC51_22885, EJC51_37560.
* Galactan => D-Galactose. Galactan + H2O <=> D-Galactose + Galactan (R01105, EC 3.2.1.23). Catalysed by beta-galactosidase: EJC51_36830, EJC51_38895, EJC51_40285, EJC51_44105; beta-galactosidase: EJC51_02750, EJC51_04015, EJC51_06725, EJC51_13595, EJC51_34580, EJC51_35840, EJC51_36240, EJC51_36245, EJC51_42530.
* alpha-D-Galactosyl-(1->3)-1D-myo-inositol <=> D-Galactose + myo-Inositol. alpha-D-Galactosyl-(1->3)-1D-myo-inositol + H2O <=> myo-Inositol + D-Galactose (R01194, EC 3.2.1.22). Catalysed by alpha-galactosidase: EJC51_02755, EJC51_03620, EJC51_07650, EJC51_24000, EJC51_39535, EJC51_44880.
* Raffinose => Sucrose. Raffinose + H2O <=> D-Galactose + Sucrose (R01103, EC 3.2.1.22). Catalysed by alpha-galactosidase: EJC51_02755, EJC51_03620, EJC51_07650, EJC51_24000, EJC51_39535, EJC51_44880.
* Sucrose => D-Glucose + D-Fructose. Sucrose + H2O <=> D-Fructose + D-Glucose (R00801, EC 3.2.1.20, 3.2.1.26). Catalysed by alpha-glucosidase: EJC51_09495, EJC51_14840, EJC51_25530, EJC51_39035, EJC51_46315; beta-fructofuranosidase: EJC51_05385, EJC51_46750.
* Raffinose => Melibiose. Raffinose + H2O <=> Melibiose + D-Fructose (R02410, EC 3.2.1.26). Catalysed by beta-fructofuranosidase: EJC51_05385, EJC51_46750.
* Melibiose => D-Galactose + D-Glucose. Melibiose + H2O <=> D-Galactose + D-Glucose (R01101, EC 3.2.1.22). Catalysed by alpha-galactosidase: EJC51_02755, EJC51_03620, EJC51_07650, EJC51_24000, EJC51_39535, EJC51_44880.
* Stachyose => D-Galactose + Raffinose. Stachyose + H2O <=> Raffinose + D-Galactose (R03634, EC 3.2.1.22). Catalysed by alpha-galactosidase: EJC51_02755, EJC51_03620, EJC51_07650, EJC51_24000, EJC51_39535, EJC51_44880.
* Stachyose => D-Gal alpha 1->6D-Gal alpha 1->6D-Glucose. Stachyose + H2O <=> D-Gal alpha 1->6D-Gal alpha 1->6D-Glucose + D-Fructose (R03635, EC 3.2.1.26). Catalysed by beta-fructofuranosidase: EJC51_05385, EJC51_46750.
* D-Gal alpha 1->6D-Gal alpha 1->6D-Glucose => Melibiose + D-Galactose. D-Gal alpha 1->6D-Gal alpha 1->6D-Glucose + H2O <=> D-Galactose + Melibiose (R05549, EC 3.2.1.22). Catalysed by alpha-galactosidase: EJC51_02755, EJC51_03620, EJC51_07650, EJC51_24000, EJC51_39535, EJC51_44880.
* D-Glucose 1-phosphate <=> UDP-glucose. UTP + D-Glucose 1-phosphate <=> Diphosphate + UDP-glucose (R00289, EC 2.7.7.9). Catalysed by UTP--glucose-1-phosphate uridylyltransferase: galU (EJC51_21650).
* D-Glucose 1-phosphate <=> alpha-D-Glucose 6-phosphate (R00959, EC 5.4.2.2). Catalysed by phosphoglucomutase: EJC51_04285.
* 3-beta-D-Galactosyl-sn-glycerol <=> Glycerol + D-Galactose. 3-beta-D-Galactosyl-sn-glycerol + H2O <=> D-Galactose + Glycerol (R01104, EC 3.2.1.22). Catalysed by alpha-galactosidase: EJC51_02755, EJC51_03620, EJC51_07650, EJC51_24000, EJC51_39535, EJC51_44880.
* Epimelibiose <=> D-Mannose + D-Galactose. Epimelibiose + H2O <=> D-Mannose + D-Galactose (R01329, EC 3.2.1.22). Catalysed by alpha-galactosidase: EJC51_02755, EJC51_03620, EJC51_07650, EJC51_24000, EJC51_39535, EJC51_44880.
* Melibiitol <=> D-Sorbitol + D-Galactose. Melibiitol + H2O <=> D-Sorbitol + D-Galactose (R02926, EC 3.2.1.22). Catalysed by alpha-galactosidase: EJC51_02755, EJC51_03620, EJC51_07650, EJC51_24000, EJC51_39535, EJC51_44880.

## Modules complete in this genome
* Galactose degradation, Leloir pathway, galactose => alpha-D-glucose-1P (M00632)
* UDP-Gal biosynthesis, Gal => UDP-Gal (M00554)
* UDP-Galf biosynthesis, UDP-Glc => UDP-Galf (M01004)
